Bile acid biosynthesis in Odontophorus gujanensis

Class: Lipid metabolism. Proteins placed by automatic annotation (unreviewed entries).

Other members. Genes: Cyp7a1 (ODOGUJ_R06633, A0A7K9Y5Q8)
